# Ether lipid metabolism - Botrytis cinerea (gray mold)
KEGG pathway bfu00565
Organism: Botrytis cinerea (gray mold) (Eukaryotes > Fungi > Ascomycetes > Leotiomycetes)
The steps and any description are KEGG's general ones. This genome's genes are matched to them by orthology.
Class: Metabolism > Lipid metabolism

Reactions:
O-1-Alk-1-enyl-2-acyl-sn-glycero-3-phosphoethanolamine => 1-(1-Alkenyl)-sn-glycero-3-phosphoethanolamine. O-1-Alk-1-enyl-2-acyl-sn-glycero-3-phosphoethanolamine + H2O <=> 1-(1-Alkenyl)-sn-glycero-3-phosphoethanolamine + Carboxylate (R07379, EC 3.1.1.4). Catalysed by TAG lipase / steryl ester hydrolase / phospholipase A2 / LPA acyltransferase: BCIN_01g08360; cytosolic phospholipase A2: BCIN_03g07890.
O-1-Alk-1-enyl-2-acyl-sn-glycero-3-phosphoethanolamine => 1-Alkenyl-2-acylglycerol. O-1-Alk-1-enyl-2-acyl-sn-glycero-3-phosphoethanolamine + H2O <=> 1-Alkenyl-2-acylglycerol + Ethanolamine phosphate (R07381, EC 3.1.4.3). Catalysed by phospholipase C: BCIN_03g05600.
O-1-Alk-1-enyl-2-acyl-sn-glycero-3-phosphoethanolamine <=> 1-Alkenyl-2-acylglycerol. O-1-Alk-1-enyl-2-acyl-sn-glycero-3-phosphoethanolamine + CMP <=> 1-Alkenyl-2-acylglycerol + CDP-ethanolamine (R07384, EC 2.7.8.1). Catalysed by ethanolaminephosphotransferase: BCIN_05g07340, BCIN_06g02130.
O-1-Alk-1-enyl-2-acyl-sn-glycero-3-phosphoethanolamine => 2-Acyl-1-(1-alkenyl)-sn-glycero-3-phosphate. O-1-Alk-1-enyl-2-acyl-sn-glycero-3-phosphoethanolamine + H2O <=> 2-Acyl-1-(1-alkenyl)-sn-glycero-3-phosphate + Ethanolamine (R07385, EC 3.1.4.4). Catalysed by phospholipase D1/2: BCIN_02g01720, BCIN_12g00770, BCIN_09g01240.
2-Acetyl-1-alkyl-sn-glycero-3-phosphocholine => 1-Organyl-2-lyso-sn-glycero-3-phosphocholine. 2-Acetyl-1-alkyl-sn-glycero-3-phosphocholine + H2O <=> 1-Organyl-2-lyso-sn-glycero-3-phosphocholine + Acetate (R04452, EC 3.1.1.47). Catalysed by platelet-activating factor acetylhydrolase: BCIN_02g00780, BCIN_05g04540; platelet-activating factor acetylhydrolase IB subunit alpha: BCIN_05g02160.
1-Organyl-2-lyso-sn-glycero-3-phosphocholine => 2-Acetyl-1-alkyl-sn-glycero-3-phosphocholine. Acetyl-CoA + 1-Organyl-2-lyso-sn-glycero-3-phosphocholine <=> CoA + 2-Acetyl-1-alkyl-sn-glycero-3-phosphocholine (R03437, EC 2.3.1.67). Catalysed by lysophospholipid acyltransferase: Bcale1 (BCIN_03g04280).
1-Radyl-2-acyl-sn-glycero-3-phosphocholine => 1-Organyl-2-lyso-sn-glycero-3-phosphocholine. 1-Radyl-2-acyl-sn-glycero-3-phosphocholine + H2O <=> 1-Organyl-2-lyso-sn-glycero-3-phosphocholine + Carboxylate (R07387, EC 3.1.1.4). Catalysed by TAG lipase / steryl ester hydrolase / phospholipase A2 / LPA acyltransferase: BCIN_01g08360; cytosolic phospholipase A2: BCIN_03g07890.
1-Alkyl-2-acylglycerol => 1-Alkyl-2-acylglycerophosphoethanolamine. CDP-ethanolamine + 1-Alkyl-2-acylglycerol <=> CMP + 1-Alkyl-2-acylglycerophosphoethanolamine (R06364, EC 2.7.8.1). Catalysed by ethanolaminephosphotransferase: BCIN_05g07340, BCIN_06g02130.
O-Alkylglycerone phosphate => 1-Alkyl-sn-glycero-3-phosphate. 1-Alkyl-sn-glycero-3-phosphate + NADP+ <=> O-Alkylglycerone phosphate + NADPH + H+ (R04360, EC 1.1.1.101). Catalysed by 1-acylglycerone phosphate reductase: BCIN_16g03830, BCIN_01g04300, Bcayr1 (BCIN_10g01630).
